Hexose metabolism in Cyprinus carpio

Class: Carbohydrate metabolism. Proteins placed by automatic annotation (unreviewed entries).

Member: aldose 1-epimerase (EC 5.1.3.3). Genes: galm (A0A8C1PTD8)
  alpha-D-glucose = beta-D-glucose [RHEA:10264]
  alpha-D-galactose = beta-D-galactose [RHEA:28675]
Member: hexokinase (EC 2.7.1.1); glucokinase (EC 2.7.1.2). Genes: HKA (O93316), HKB (O93317), Q9IAX4, ENSCCRG00010010435.1 (A0A8C1J329), ENSCCRG00010044874.1 (A0A8C1P9Q7)
  D-glucose + ATP = D-glucose 6-phosphate + ADP + H(+) [RHEA:17825]
  a D-hexose + ATP = a D-hexose 6-phosphate + ADP + H(+) [RHEA:22740]
Member: hexokinase (EC 2.7.1.1); glucokinase (EC 2.7.1.2). Genes: ENSCCRG00010004731.1 (A0A8C1ISH9), ENSCCRG00010010435.1 (A0A8C1IZ17), LOC109075845 (A0A8C1KSK9), ENSCCRG00010044874.1 (A0A8C1PBX3), ENSCCRG00010002931.1 (A0A8C2HHK5)
  D-glucose + ATP = D-glucose 6-phosphate + ADP + H(+) [RHEA:17825]
  a D-hexose + ATP = a D-hexose 6-phosphate + ADP + H(+) [RHEA:22740]
  D-fructose + ATP = D-fructose 6-phosphate + ADP + H(+) [RHEA:16125]
Member: hexokinase (EC 2.7.1.1); glucokinase (EC 2.7.1.2). Genes: GK (C0IUX6), ENSCCRG00010002931.1 (A0A8C1GCY5)
  D-glucose + ATP = D-glucose 6-phosphate + ADP + H(+) [RHEA:17825]
  a D-hexose + ATP = a D-hexose 6-phosphate + ADP + H(+) [RHEA:22740]
  D-fructose + ATP = D-fructose 6-phosphate + ADP + H(+) [RHEA:16125]
  D-mannose + ATP = D-mannose 6-phosphate + ADP + H(+) [RHEA:11028]
